Organism: Lachnoanaerobaculum gingivalis. Proteins placed by automatic annotation (unreviewed entries).

Member: phosphatidylglycerol--prolipoprotein diacylglyceryl transferase (EC 2.5.1.145). Genes: lgt (EHV10_11645, A0A3P3QX76)
  L-cysteinyl-[prolipoprotein] + a 1,2-diacyl-sn-glycero-3-phospho-(1'-sn-glycerol) = an S-1,2-diacyl-sn-glyceryl-L-cysteinyl-[prolipoprotein] + sn-glycerol 1-phosphate + H(+) [RHEA:56712]

Pathway: lipoprotein biosynthesis (diacylglyceryl transfer) (protein modification) in Lachnoanaerobaculum gingivalis.
